23S rRNA modification in Egibacter rhizosphaerae EGI 80759

Genome GCF_004322855.1 (Actinomycetota); 4 of 12 orthologous groups present.

- RlmL, 23S rRNA G2445 N2-methylase RlmL (COG0116; EC 2.1.1.173): ER308_RS09205 (WP_131154703.1, 433 aa)
  guanosine(2445) in 23S rRNA + S-adenosyl-L-methionine = N(2)-methylguanosine(2445) in 23S rRNA + S-adenosyl-L-homocysteine + H(+)
- RlmN, 23S rRNA A2503 and tRNA A37 adenine C2-methylase RlmN (COG0820; EC 2.1.1.192): ER308_RS04950 (WP_131153951.1, 428 aa)
  (1) adenosine(2503) in 23S rRNA + 2 reduced [2Fe-2S]-[ferredoxin] + 2 S-adenosyl-L-methionine = 2-methyladenosine(2503) in 23S rRNA + 5'-deoxyadenosine + L-methionine + 2 oxidized [2Fe-2S]-[ferredoxin] + S-adenosyl-L-homocysteine. (2) adenosine(37) in tRNA + 2 reduced [2Fe-2S]-[ferredoxin] + 2 S-adenosyl-L-methionine = 2-methyladenosine(37) in tRNA + 5'-deoxyadenosine + L-methionine + 2 oxidized [2Fe-2S]-[ferredoxin] + S-adenosyl-L-homocysteine
- RlhA, 23S rRNA C2501 and tRNA U34 5'-hydroxylation protein RlhA/YrrN/YrrO (COG0826): ER308_RS18820 (WP_205745733.1, 308 aa)
- RluA, 23S rRNA- or tRNA-specific pseudouridine synthase RluA (COG0564; EC 5.4.99.28;EC 5.4.99.29): ER308_RS00055 (WP_205745791.1, 318 aa)
  uridine(32) in tRNA = pseudouridine(32) in tRNA; uridine(746) in 23S rRNA = pseudouridine(746) in 23S rRNA
Not found in this genome: RlmE (COG0293), RlmF (COG3129), RlmH (COG1576), RlmJ (COG2961), RlmK (COG1092), RlmM (COG2933), MrnC (COG1939), YhaM (COG3481)
